MapMan bin: Clade-specific metabolism > Brassicaceae > glucosinolate biosynthesis > methylthioalkylmalate isomerase heterodimer > large subunit
Species: Ananas comosus
Database: MapMan bin assignment (PLAZA 5.0)
Identifier: 30.1.1.3.1
Parent bin: Clade-specific metabolism > Brassicaceae > glucosinolate biosynthesis > methylthioalkylmalate isomerase heterodimer

Genes assigned to this bin (2):
- LOC109726530 (3-isopropylmalate dehydratase large subunit, chloroplastic-like)
- LOC109726699 (3-isopropylmalate dehydratase large subunit, chloroplastic-like)
